Glycine biosynthesis in Micromonospora narathiwatensis

Class: Amino-acid biosynthesis. Proteins placed by automatic annotation (unreviewed entries).

Sub-pathway: glycine from L-serine
Step 1 of 1: glycine hydroxymethyltransferase (EC 2.1.2.1). Genes: glyA (GA0070621_1468, A0A1A8ZEQ4), glyA (GA0070621_3738, A0A1A9A2T5)
  (6R)-5,10-methylene-5,6,7,8-tetrahydrofolate + glycine + H2O = (6S)-5,6,7,8-tetrahydrofolate + L-serine [RHEA:15481]
